Protoporphyrin-IX biosynthesis in Parashewanella curva

Class: Porphyrin-containing compound metabolism. Proteins placed by automatic annotation (unreviewed entries).

Sub-pathway: 5-aminolevulinate from L-glutamyl-tRNA(Glu)
Step 1 of 2: glutamyl-tRNA reductase (EC 1.2.1.70). Genes: hemA (D5018_08075, A0A3L8PXZ6)
  (S)-4-amino-5-oxopentanoate + tRNA(Glu) + NADP(+) = L-glutamyl-tRNA(Glu) + NADPH + H(+) [RHEA:12344]
Step 2 of 2: glutamate-1-semialdehyde 2,1-aminomutase (EC 5.4.3.8). Genes: hemL (D5018_01100, A0A3L8Q245)
  (S)-4-amino-5-oxopentanoate = 5-aminolevulinate [RHEA:14265]

Sub-pathway: coproporphyrinogen-III from 5-aminolevulinate
Step 1 of 4: porphobilinogen synthase (EC 4.2.1.24). Genes: hemB (D5018_02505, A0A3L8Q154)
  2 5-aminolevulinate = porphobilinogen + 2 H2O + H(+) [RHEA:24064]
Step 2 of 4: hydroxymethylbilane synthase (EC 2.5.1.61). Genes: hemC (D5018_07790, A0A3L8PXV5)
  4 porphobilinogen + H2O = hydroxymethylbilane + 4 NH4(+) [RHEA:13185]
Step 3 of 4: uroporphyrinogen-III synthase (EC 4.2.1.75). Genes: D5018_07795 (A0A3L8Q0H0)
  hydroxymethylbilane = uroporphyrinogen III + H2O [RHEA:18965]
Step 4 of 4: uroporphyrinogen decarboxylase (EC 4.1.1.37). Genes: hemE (D5018_07850, A0A3L8Q1X0)
  uroporphyrinogen III + 4 H(+) = coproporphyrinogen III + 4 CO2 [RHEA:19865]

Sub-pathway: protoporphyrinogen-IX from coproporphyrinogen-III (AdoMet route)
Step 1 of 1: coproporphyrinogen dehydrogenase (EC 1.3.98.3). Genes: hemN (D5018_19345, A0A3L8PUF0)
  coproporphyrinogen III + 2 S-adenosyl-L-methionine = protoporphyrinogen IX + 2 5'-deoxyadenosine + 2 L-methionine + 2 CO2 [RHEA:15425]

Sub-pathway: protoporphyrinogen-IX from coproporphyrinogen-III (O2 route)
Step 1 of 1: coproporphyrinogen oxidase (EC 1.3.3.3). Genes: hemF (D5018_04410, A0A3L8Q1D5)
  coproporphyrinogen III + O2 + 2 H(+) = protoporphyrinogen IX + 2 CO2 + 2 H2O [RHEA:18257]

Sub-pathway: protoporphyrin-IX from protoporphyrinogen-IX
Step 1 of 1: protoporphyrinogen IX dehydrogenase (quinone) (EC 1.3.5.3). Genes: hemG (D5018_04910, A0A3L8Q1T3)
  protoporphyrinogen IX + 3 a ubiquinone = protoporphyrin IX + 3 a ubiquinol [RHEA:63936]
  protoporphyrinogen IX + 3 a quinone = protoporphyrin IX + 3 a quinol [RHEA:65032]
  protoporphyrinogen IX + 3 a menaquinone = protoporphyrin IX + 3 a menaquinol [RHEA:27409]
